# Nucleotide metabolism > purines > GMP biosynthesis > AMP deaminase activities

Organism: Brachypodium distachyon
Source: MapMan bin assignment (PLAZA 5.0)

Nucleotide metabolism > purines > GMP biosynthesis > AMP deaminase activities > membrane-associated AMP deaminase (FAC1) (2):
LOC100840524 LOC100840891

Nucleotide metabolism > purines > GMP biosynthesis > AMP deaminase activities > N6-methylated-AMP deaminase (MAPDA/ADAL) (3):
- LOC100822383 (adenosine deaminase-like protein)
- Bradi1g11466
- LOC100822689 (adenosine deaminase-like protein)

Identifier: 6.1.2.1
Parent bin: Nucleotide metabolism > purines > GMP biosynthesis
Child terms with annotated genes: Nucleotide metabolism > purines > GMP biosynthesis > AMP deaminase activities > membrane-associated AMP deaminase (FAC1) (2); Nucleotide metabolism > purines > GMP biosynthesis > AMP deaminase activities > N6-methylated-AMP deaminase (MAPDA/ADAL) (3)
